Organism: Chondrus crispus
Source: MapMan bin assignment (Mercator4 X4, Ensembl Plants 39)

Genes assigned to this bin (1):
- CHC_T00008442001 (hypothetical protein)

MapMan bin: Cellular respiration > pyruvate oxidation > mitochondrial pyruvate dehydrogenase complex > E1 component subcomplex > beta subunit
Identifier: 2.2.1.1.2
Parent bin: Cellular respiration > pyruvate oxidation > mitochondrial pyruvate dehydrogenase complex > E1 component subcomplex
